DNA replication in Tolypocladium capitatum

Class: Genetic information processing. Proteins placed by automatic annotation (unreviewed entries).

Member: ribonucleoside-diphosphate reductase (EC 1.17.4.1). Genes: TCAP_03104 (A0A2K3QHG4)
  a 2'-deoxyribonucleoside 5'-diphosphate + [thioredoxin]-disulfide + H2O = a ribonucleoside 5'-diphosphate + [thioredoxin]-dithiol [RHEA:23252]
